Organism: Lotus japonicus
Source: MapMan bin assignment (PLAZA 5.0)

Genes assigned to this bin (5):
Lj1g0011818 LjContig00564g0021617 Lj5g0001400 Lj6g0014265 Lj1g0007647

MapMan bin: Protein homeostasis > ubiquitin-proteasome system > ubiquitin-fold protein conjugation > Cullin-based ubiquitylation complexes > CUL3-BTB E3 ubiquitin ligase complexes > BTB/POZ substrate adaptor activities > substrate adaptor (BPM)
Identifier: 19.2.2.8.2.2.6
Parent bin: Protein homeostasis > ubiquitin-proteasome system > ubiquitin-fold protein conjugation > Cullin-based ubiquitylation complexes > CUL3-BTB E3 ubiquitin ligase complexes > BTB/POZ substrate adaptor activities
